Organism: Acidobacterium capsulatum ATCC 51196, genome GCF_000022565.1 (Acidobacteriota); 4 of 7 orthologous groups of one pathway present.

- Dcd, dCTP deaminase (COG0717; EC 3.5.4.13): ACP_RS15930 (WP_015898368.1, 183 aa)
- Dut, dUTP pyrophosphatase (dUTPase) (COG0756; EC 3.6.1.23): ACP_RS16225 (WP_015898424.1, 164 aa)
- ThyX, Thymidylate synthase, FAD-dependent (COG1351; EC 2.1.1.148): ACP_RS15795 (WP_015898339.1, 527 aa)
- Tmk, Thymidylate kinase (COG0125; EC 2.7.4.9): ACP_RS14225 (WP_015898039.1, 219 aa)
Not found in this genome: NrdD (COG1328), Dut2 (COG4508), ThyA (COG0207)

Pathway or system: Thymidylate biosynthesis.
